Pathway: Exopolysaccharide biosynthesis - Pseudovibrio sp. FO-BEG1
KEGG pathway psf00543
Organism: Pseudovibrio sp. FO-BEG1 (Prokaryotes > Bacteria > Alphaproteobacteria > Pseudovibrio)
Derived from the reference map by orthology, which does not show that the pathway is active here.
Class: Metabolism > Glycan biosynthesis and metabolism

Extracellular polysaccharides or exopolysaccharides (EPS) are diverse macromolecules synthesized by microorganisms and secreted into the surrounding environment. Major parts of biofilms for bacterial communities are formed by exopolysaccharides, such as colonic acid, alginate, Psl polysaccharide, poly-N-acetyl-glucosamine and vibrio polysaccharide. Other examples of EPSs include amylovoran and stewartan in plant-pathogenic bacteria, as well as industrially used xanthan.

Genes
* PSE_3983: serine O-acetyltransferase [K00640; EC 2.3.1.30]
